Protein translocation > mitochondrion > inner mitochondrion membrane presequence-dependent insertion system
Durio zibethinus, MapMan bin assignment (PLAZA 5.0)

Identifier: 23.2.5
Parent bin: Protein translocation > mitochondrion
Child terms with annotated genes: Protein translocation > mitochondrion > inner mitochondrion membrane presequence-dependent insertion system > membrane insertase (Oxa1) (2)

Protein translocation > mitochondrion > inner mitochondrion membrane presequence-dependent insertion system > membrane insertase (Oxa1) (2):
- Duzib068G0387
- Duzib205G0860
